Organism: Glycine max
Source: MapMan bin assignment (MapMan store resource 533)

Genes assigned to this bin (4):
glyma.10g154800, LOC100818738, LOC100787415, LOC100780622

MapMan bin: Vesicle trafficking > exocytic trafficking > secretory vesicle trafficking > ECHIDNA-YIP trafficking complex > component YIP5
Identifier: 22.4.3.2.3
Parent bin: Vesicle trafficking > exocytic trafficking > secretory vesicle trafficking > ECHIDNA-YIP trafficking complex
